Pathway: Nitrogen metabolism - Desulfosarcina alkanivorans
KEGG pathway dalk00910
Organism: Desulfosarcina alkanivorans (Prokaryotes > Bacteria > Thermodesulfobacteriota > Desulfosarcina)
Genes are placed on KEGG's reference pathway by orthology. The organism may not use every step.
Only part of this genome's gene assignments is listed here.
Class: Metabolism > Energy metabolism

The biological process of the nitrogen cycle is a complex interplay among different microorganisms catalyzing different reactions, where nitrogen is found in various oxidation states ranging from +5 in nitrate to -3 in ammonia. The core nitrogen cycle involves four reduction pathways and two oxidation pathways. Nitrogen fixation is the process of reducing atmospheric molecular nitrogen to ammonia, a biologically useful reduced form incorporated into amino acids and other vital compounds. The ability of fixing atmospheric nitrogen by the nitrogenase enzyme complex is present in restricted prokaryotes (diazotrophs). The other reduction pathways are assimilatory nitrate reduction and dissimilatory nitrate reduction both for conversion to ammonia, and denitrification. Denitrification is a respiration in which nitrate or nitrite is reduced as a terminal electron acceptor under low oxygen or anoxic conditions, producing gaseous nitrogen compounds (N2, NO and N2O) to the atmosphere. The two oxidation pathways are nitrification and anaerobic ammonium oxidation (anammox). Nitrification is the oxidation of ammonia (NH3) with oxygen into nitrite followed by the oxidation of nitrite into nitrate. The first step is performed by ammonia-oxidizing microorganisms (e.g., Nitrosomonas and Nitrosococcus) and the second step by nitrite-oxidizing microorganisms (e.g., Nitrobacter). Anammox is a biochemical process of oxidizing ammonium (NH4+) into dinitrogen gas (N2) using nitrite as an electron acceptor. It occurs in the anammoxosome, a membrane bound compartment inside the cytoplasm, of anammox bacteria (e.g., Planctomycetes).

Reactions:
Nitrogen => Ammonia. 16 ATP + Nitrogen + 8 Reduced ferredoxin + 8 H+ + 16 H2O <=> 16 Orthophosphate + 16 ADP + 8 Oxidized ferredoxin + 2 Ammonia + Hydrogen (R05185, EC 1.18.6.1). Catalysed by nitrogenase molybdenum-iron protein alpha chain: nifD (DSCA_49920); nitrogenase iron protein NifH: nifH (DSCA_49890); nitrogenase molybdenum-iron protein beta chain: nifK (DSCA_49930).
Hydroxylamine => Nitrite. Hydroxylamine + H2O + 4 Ferricytochrome c <=> Nitrite + 4 Ferrocytochrome c + 5 H+ (R10164, EC 1.7.2.6). Catalysed by hydroxylamine dehydrogenase: DSCA_52000, DSCA_52610.
Carbamoyl phosphate => Carbamate. ATP + Carbamate <=> ADP + Carbamoyl phosphate (R01395, EC 2.7.2.2). Catalysed by carbamate kinase: cpkA (DSCA_12840).
Ammonia => L-Glutamine. ATP + L-Glutamate + Ammonia <=> ADP + Orthophosphate + L-Glutamine (R00253, EC 6.3.1.2). Catalysed by glutamine synthetase: DSCA_40050, glnA (DSCA_43790).
L-Glutamate <=> Ammonia. L-Glutamate + NAD+ + H2O <=> 2-Oxoglutarate + Ammonia + NADH + H+ (R00243, EC 1.4.1.2). Catalysed by glutamate dehydrogenase: gdhA_2 (DSCA_33570); glutamate dehydrogenase: DSCA_51210.
L-Glutamate <=> Ammonia. L-Glutamate + NADP+ + H2O <=> 2-Oxoglutarate + Ammonia + NADPH + H+ (R00248, EC 1.4.1.13, 1.4.1.4). Catalysed by glutamate dehydrogenase (NADP+): gdhA_1 (DSCA_15090), gdhA_3 (DSCA_46810), gdhA_4 (DSCA_50640), gdhA_5 (DSCA_51740); glutamate synthase (NADPH) large chain: DSCA_32600, DSCA_39980, DSCA_40040; glutamate synthase (NADPH) small chain: gltD (DSCA_39990), DSCA_45190.
L-Glutamine => L-Glutamate. 2 L-Glutamate + NADP+ <=> L-Glutamine + 2-Oxoglutarate + NADPH + H+ (R00114, EC 1.4.1.13). Catalysed by glutamate synthase (NADPH) large chain: DSCA_32600, DSCA_39980, DSCA_40040; glutamate synthase (NADPH) small chain: gltD, DSCA_45190.
CO2 => HCO3-. HCO3- + H+ <=> CO2 + H2O (R10092, EC 4.2.1.1). Catalysed by carbonic anhydrase: ecaB (DSCA_47010).
Hydroxylamine => Ammonia. Ammonia + NAD+ + H2O <=> Hydroxylamine + NADH + H+ (R00143, EC 1.7.99.1). Catalysed by hydroxylamine reductase: DSCA_17100, DSCA_55120.
2-Nitropropane => Nitrite. Ethylnitronate + Oxygen + Reduced FMN <=> Acetaldehyde + Nitrite + FMN + H2O (R00025, EC 1.13.12.16). Catalysed by nitronate monooxygenase: DSCA_21670.

Modules complete in this genome:
Nitrogen fixation, nitrogen => ammonia (M00175)
